Gluconeogenesis in Paractinoplanes abujensis

Class: Carbohydrate biosynthesis. Proteins placed by automatic annotation (unreviewed entries).

Member: phosphoenolpyruvate carboxykinase (GTP) (EC 4.1.1.32). Genes: pckG (BKA14_006937, A0A7W7G5P9)
  oxaloacetate + GTP = phosphoenolpyruvate + GDP + CO2 [RHEA:10388]
Member: fructose-bisphosphatase (EC 3.1.3.11). Genes: BKA14_006947 (A0A7W7CYK3)
  beta-D-fructose 1,6-bisphosphate + H2O = beta-D-fructose 6-phosphate + phosphate [RHEA:11064]
Member: glucose-6-phosphate isomerase (EC 5.3.1.9). Genes: pgi (BKA14_000547, A0A7W7FZA4)
  alpha-D-glucose 6-phosphate = beta-D-fructose 6-phosphate [RHEA:11816]
Member: triose-phosphate isomerase (EC 5.3.1.1). Genes: tpiA (BKA14_004346, A0A7W7CT46)
  D-glyceraldehyde 3-phosphate = dihydroxyacetone phosphate [RHEA:18585]
